Organism: Sinosporangium album. Proteins placed by automatic annotation (unreviewed entries).

Member: 3-hydroxyacyl-CoA dehydrogenase (EC 1.1.1.35). Genes: SAMN05421505_11477 (A0A1G8BL55)
  a (3S)-3-hydroxyacyl-CoA + NAD(+) = a 3-oxoacyl-CoA + NADH + H(+) [RHEA:22432]

Pathway: fatty acid beta-oxidation (lipid metabolism) in Sinosporangium album.
